Pathway: Viral life cycle - HIV-1 - Takifugu flavidus (sansaifugu)
KEGG pathway tfs03250
Organism: Takifugu flavidus (sansaifugu) (Eukaryotes > Animals > Fishes > other Teleostei)
Genes are placed on KEGG's reference pathway by orthology. The organism may not use every step.
Class: Genetic Information Processing > Information processing in viruses

## Interactions and regulation (reference wiring, genes placed by orthology)
* ppiaa group (ppiaa, 130517249 [PPIA], 130517253 [PPIA], 130517254 [PPIA], 130517255 [PPIA], 130517615 [PPIA]) binds tnpo3.
* tnpo3 binds cpsf6/130521445 [CPSF6_7].
* cpsf6/130521445 [CPSF6_7] binds tnpo3.
* tnpo3 binds ppiaa group.
* ran binds xpo1a/xpo1b.
* aff4 binds cdk9, ccnt2b/ccnt1/ccnt2a and mllt3/mllt1a.
* cdk9 phosphorylates nelfa/nelfb/nelfcd and supt4h1/supt5h.

## Genes
* furina (130518178): furin (paired basic amino acid cleaving enzyme) a [K01349; EC 3.4.21.75]
* furinb (130536876): furin (paired basic amino acid cleaving enzyme) b [K01349; EC 3.4.21.75]
* cdk9 (130516850): cyclin-dependent kinase 9 [K02211; EC 2.7.11.22, 2.7.11.23]
* 130517249: peptidyl-prolyl cis-trans isomerase-like isoform X1 [K03767; EC 5.2.1.8]
* 130517253: peptidyl-prolyl cis-trans isomerase-like [K03767; EC 5.2.1.8]
* 130517254: peptidyl-prolyl cis-trans isomerase-like [K03767; EC 5.2.1.8]
* 130517255: peptidyl-prolyl cis-trans isomerase-like [K03767; EC 5.2.1.8]
* 130517615: peptidyl-prolyl cis-trans isomerase-like [K03767; EC 5.2.1.8]
* ppiaa (130525880): peptidyl-prolyl cis-trans isomerase A [K03767; EC 5.2.1.8]
* ccr2 (130532872): C-C chemokine receptor type 2 [K04180]
* 130527039: C-X-C chemokine receptor type 4-like [K04189]
* 130513241: LOW QUALITY PROTEIN: histone acetyltransferase p300-like [K04498; EC 2.3.1.48]
* ep300b (130514719): histone acetyltransferase p300 isoform X1 [K04498; EC 2.3.1.48]
* crebbpb (130515477): LOW QUALITY PROTEIN: CREB binding protein b [K04498; EC 2.3.1.48]
* crebbpa (130527579): CREB-binding protein isoform X1 [K04498; EC 2.3.1.48]
* kat2a (130514620): histone acetyltransferase KAT2A [K06062; EC 2.3.1.48]
* kat2b (130517943): histone acetyltransferase KAT2B isoform X1 [K06062; EC 2.3.1.48]
* cd4-1 (130532967): CD4-1 molecule isoform X1 [K06454]
* ran (130531142): GTP-binding nuclear protein Ran [K07936]
* pin1 (130526905): peptidyl-prolyl cis-trans isomerase NIMA-interacting 1 [K09578; EC 5.2.1.8]
* map1b (130517085): microtubule-associated protein 1 [K10429]
* map1aa (130518483): microtubule-associated protein 1 [K10429]
* map1sa (130528323): microtubule-associated protein 1 [K10429]
* map1ab (130536774): microtubule-associated protein 1 [K10429]
* 130540389: microtubule-associated protein 1 [K10429]
* 130516814: SWI/SNF-related matrix-associated actin-dependent regulator of chromatin subfamily B member 1-like isoform X1 [K11648]
* smarcb1a (130526284): SWI/SNF-related matrix-associated actin-dependent regulator of chromatin subfamily B member 1-A isoform X1 [K11648]
* ranbp2 (130521567): E3 SUMO-protein ligase RanBP2 [K12172; EC 2.3.2.-]
* tsg101a (130536735): tumor susceptibility 101a isoform X1 [K12183]
* 130523598: charged multivesicular body protein 4b-like [K12194]
* 130530576: charged multivesicular body protein 4b-like [K12194]
* chmp6b (130534310): charged multivesicular body protein 6 [K12195]
* 130528609: vacuolar protein sorting-associated protein 4B-like isoform X1 [K12196]
* vps4a (130536433): vacuolar protein sorting-associated protein 4A [K12196]
* vps4b (130539423): vacuolar protein sorting-associated protein 4B isoform X1 [K12196]
* pdcd6ip (130517877): programmed cell death 6-interacting protein isoform X1 [K12200]
* xpo1a (130527396): exportin-1 [K14290]
* xpo1b (130533840): exportin-1 [K14290]
* nup153 (130517864): nuclear pore complex protein Nup153 [K14296]
* cpsf6 (130519489): cleavage and polyadenylation specificity factor subunit 6/7 [K14398]
* 130521445: cleavage and polyadenylation specificity factor subunit 6/7 [K14398]
* supt4h1 (130538181): transcription elongation factor SPT4 [K15171]
* supt5h (130535464): transcription elongation factor SPT5 [K15172]
* nelfa (130523159): negative elongation factor A [K15179]
* nelfb (130526235): negative elongation factor B [K15180]
* nelfcd (130524899): negative elongation factor C/D [K15181]
* aff4 (130537032): AF4/FMR2 family member 4 [K15185]
* mllt3 (130522586): protein AF-9 isoform X1 [K15187]
* mllt1a (130528386): protein ENL isoform X1 [K15187]
* ccnt2b (130522669): cyclin T [K15188]
* ccnt1 (130530225): cyclin T [K15188]
* ccnt2a (130537053): cyclin T [K15188]
* tnpo3 (130519227): transportin-3 [K15436]
* 130519256: protein bicaudal D [K18739]
* bicd2b (130524135): protein bicaudal D [K18739]
* 130529510: protein bicaudal D [K18739]
* zgc:162200 (130529909): protein bicaudal D [K18739]
* bicd1a (130536545): protein bicaudal D [K18739]
* samhd1a (130529812): deoxynucleoside triphosphate triphosphohydrolase SAMHD1 isoform X1 [K22544; EC 3.1.5.-]
* psip1a (130527746): PC4 and SFRS1 interacting protein 1a isoform X1 [K25057]
* serinc5 (130525746): serine incorporator 5 [K25655]
* serinc3 (130524725): serine incorporator 3 [K25661]
* fez1 (130537433): fasciculation and elongation protein zeta-1 [K25663]
